Organism: Nocardia colli. Proteins placed by automatic annotation (unreviewed entries).

Other members. Genes: F3087_43365 (A0A5N0DRR1), F3087_43570 (A0A5N0DTV4), F3087_43565 (A0A5N0DUM7), F3087_43370 (A0A5N0DVY8), F3087_39360 (A0A5N0DY96), F3087_38030 (A0A5N0E0R9), F3087_38020 (A0A5N0E499), F3087_37255 (A0A5N0E5E2), F3087_37310 (A0A5N0E5F2), F3087_37315 (A0A5N0E835), F3087_37260 (A0A5N0E8L5), F3087_28480 (A0A5N0E9G7), F3087_29630 (A0A5N0EA12), F3087_28150 (A0A5N0EAK8), F3087_22865 (A0A5N0EB44), F3087_22885 (A0A5N0EB46), F3087_19310 (A0A5N0ECC9), F3087_22890 (A0A5N0ECH6), F3087_22645 (A0A5N0ECR9), F3087_22640 (A0A5N0EDI4), F3087_19340 (A0A5N0EDQ9), F3087_28530 (A0A5N0EDS8), F3087_11850 (A0A5N0EEE6), F3087_26015 (A0A5N0EF94), F3087_22650 (A0A5N0EGQ0), F3087_22880 (A0A5N0EGW5), F3087_14930 (A0A5N0EHM1), F3087_08235 (A0A5N0EHU3), F3087_15375 (A0A5N0EK50), F3087_16730 (A0A5N0EKT7), F3087_08240 (A0A5N0ELI6), F3087_00005 (A0A5N0EN62), F3087_08745 (A0A5N0EQ52)

Pathway: mycobactin biosynthesis (siderophore biosynthesis) in Nocardia colli.
